Phosphatidylethanolamine biosynthesis in Fuerstiella marisgermanici

Class: Phospholipid metabolism. Proteins placed by automatic annotation (unreviewed entries).

Sub-pathway: phosphatidylethanolamine from CDP-diacylglycerol
Step 2 of 2: phosphatidylserine decarboxylase (EC 4.1.1.65). Genes: psd (Fuma_04198, A0A1P8WKI2)
  a 1,2-diacyl-sn-glycero-3-phospho-L-serine + H(+) = a 1,2-diacyl-sn-glycero-3-phosphoethanolamine + CO2 [RHEA:20828]
